Organism: Stegodyphus mimosarum. Proteins placed by automatic annotation (unreviewed entries).

Other members. Genes: X975_20280 (A0A087T5T5)

Pathway: urea degradation (nitrogen metabolism) in Stegodyphus mimosarum.
